DTTP biosynthesis in Natranaerobius trueperi

Class: Pyrimidine metabolism. Proteins placed by automatic annotation (unreviewed entries).

Member: thymidylate synthase (FAD) (EC 2.1.1.148). Genes: thyX (CDO51_03130, A0A226C244)
  dUMP + (6R)-5,10-methylene-5,6,7,8-tetrahydrofolate + NADPH + H(+) = dTMP + (6S)-5,6,7,8-tetrahydrofolate + NADP(+) [RHEA:29043]
